Organism: Prunus avium
Source: SweetcherryCyc enzyme list, placed on PMN pathways by enzyme name (computationally predicted pathway/genome database)

Reaction steps:
1. 4-coumarate + coenzyme A + ATP => (E)-4-coumaroyl-CoA + AMP + diphosphate (EC 6.2.1.12)
   enzyme: 4-coumarate--CoA ligase, encoded by PAV_SC0000636.1_G260.1.MK, PAV_SC0006281.1_G050.1.MK, PAV_SC0001124.1_G410.1.MK, PAV_SC0000359.1_G100.1.MK, PAV_SC0000367.1_G080.1.MK
2. L-quinate + (E)-4-coumaroyl-CoA => trans-5-O-(4-coumaroyl)-D-quinate + coenzyme A (EC 2.3.1.133)
   enzyme: hydroxycinnamoyl-CoA quinate hydroxycinnamoyltransferase, encoded by PAV_SC0000558.1_G990.1.MK
3. H+ + trans-5-O-(4-coumaroyl)-D-quinate + dioxygen + NADPH => chlorogenate + H2O + NADP+ (EC 1.14.13.36)
   enzyme: trans-5-O-(4-coumaroyl)-D-quinate,NADPH:oxygen oxidoreductase (3-hydroxylating), encoded by PAV_SC0000866.1_G120.1.MK, PAV_SC0000866.1_G260.1.MK
4. chlorogenate + coenzyme A <=> (E)-caffeoyl-CoA + L-quinate (EC 2.3.1)
   no enzyme is linked to this step in the database
5. shikimate + (E)-4-coumaroyl-CoA => 4-coumaroylshikimate + coenzyme A (EC 2.3.1.133)
   enzyme: shikimate O-hydroxycinnamoyltransferase, encoded by PAV_SC0000678.1_G040.1.MK, PAV_SC0000071.1_G210.1.BR, PAV_SC0000071.1_G240.1.BR, PAV_SC0000071.1_G250.1.BR, PAV_SC0000071.1_G260.1.BR, PAV_SC0000071.1_G270.1.BR, PAV_SC0000071.1_G300.1.BR, PAV_SC0000071.1_G310.1.BR, PAV_SC0000071.1_G320.1.BR, PAV_SC0000071.1_G360.1.BR, PAV_SC0000981.1_G560.1.MK, PAV_SC0000243.1_G290.1.MK, PAV_SC0001709.1_G010.1.BR, PAV_SC0002574.1_G130.1.MK, PAV_SC0002792.1_G150.1.MK, PAV_SC0002792.1_G160.1.MK, PAV_SC0002984.1_G060.1.MK, PAV_SC0000580.1_G160.1.MK, PAV_SC0003326.1_G030.1.MK, PAV_SC0003326.1_G170.1.MK, PAV_SC0003326.1_G220.1.MK
   follows step 1
6. 4-coumaroylshikimate + NADPH + dioxygen + H+ => 5-O-caffeoylshikimate + NADP+ + H2O (EC 1.14.13.36)
   enzyme: p-coumaroyl ester 3'-hydroxylase, encoded by PAV_SC0000866.1_G120.1.MK, PAV_SC0000866.1_G260.1.MK
7. 5-O-caffeoylshikimate + coenzyme A => (E)-caffeoyl-CoA + shikimate (EC 2.3.1)
   no enzyme is linked to this step in the database
8. S-adenosyl-L-methionine + (E)-caffeoyl-CoA => H+ + feruloyl-CoA + S-adenosyl-L-homocysteine (EC 2.1.1.104)
   enzyme: caffeoyl-CoA O-methyltransferase, encoded by PAV_SC0000071.1_G420.1.BR, PAV_SC0000071.1_G430.1.BR, PAV_SC0000095.1_G900.1.MK, PAV_SC0000212.1_G1430.1.MK, PAV_SC0000212.1_G1440.1.MK, PAV_SC0001944.1_G100.1.MK
   follows step 4
9. H+ + feruloyl-CoA + NADPH => coniferaldehyde + NADP+ + coenzyme A (EC 1.2.1.44)
   enzyme: Cinnamoyl-CoA reductase, encoded by PAV_SC0000638.1_G1090.1.MK, PAV_SC0000638.1_G1110.1.BR, PAV_SC0000638.1_G1120.1.BR, PAV_SC0000981.1_G040.1.MK, PAV_SC0000981.1_G150.1.MK, PAV_SC0001498.1_G040.1.MK, PAV_CO4003299.1_G010.1.MK, PAV_SC0000375.1_G830.1.BR, PAV_SC0000454.1_G010.1.MK, PAV_SC0000454.1_G070.1.MK, PAV_CO4075481.1_G010.1.MK, PAV_SC0000009.1_G320.1.MK, PAV_SC0000600.1_G1080.1.MK, PAV_SC0000600.1_G1090.1.MK
   enzyme: cinnamoyl-CoA reductase, encoded by PAV_SC0000764.1_G380.1.MK
10. H+ + coniferaldehyde + NADPH + dioxygen => 5-hydroxy-coniferaldehyde + NADP+ + H2O (EC 1.14.13)
   enzyme: coniferyl aldehyde 5-hydroxylase, encoded by PAV_SC0000044.1_G890.1.MK, PAV_SC0009120.1_G010.1.MK, PAV_SC0000175.1_G520.1.MK, PAV_SC0000176.1_G130.1.MK, PAV_SC0000370.1_G590.1.MK
11. S-adenosyl-L-methionine + 5-hydroxy-coniferaldehyde => H+ + S-adenosyl-L-homocysteine + sinapaldehyde (EC 2.1.1.68)
   no enzyme is linked to this step in the database
12. sinapaldehyde + NADPH + H+ => sinapyl alcohol + NADP+ (EC 1.1.1.195)
   enzyme: Cinnamyl-alcohol dehydrogenase, encoded by PAV_SC0005704.1_G020.1.BR, PAV_SC0005704.1_G030.1.MK, PAV_SC0005704.1_G040.1.MK, PAV_SC0005775.1_G030.1.BR, PAV_SC0000729.1_G090.1.BR, PAV_SC0000729.1_G240.1.BR, PAV_SC0000729.1_G250.1.BR, PAV_SC0000729.1_G280.1.BR, PAV_SC0000085.1_G190.1.MK, PAV_SC0000990.1_G010.1.MK, PAV_SC0012646.1_G010.1.BR, PAV_SC0001323.1_G230.1.BR, PAV_CO4007079.1_G010.1.BR, PAV_SC0002016.1_G010.1.MK, PAV_SC0000376.1_G800.1.MK, PAV_CO4040069.1_G010.1.BR, PAV_SC0002348.1_G010.1.BR, PAV_SC0002348.1_G020.1.BR, PAV_SC0002348.1_G030.1.BR, PAV_SC0002348.1_G040.1.BR, PAV_SC0002348.1_G060.1.BR, PAV_SC0002348.1_G070.1.MK, PAV_SC0002348.1_G080.1.BR, PAV_CO4046763.1_G010.1.BR, PAV_SC0000488.1_G370.1.BR, PAV_SC0000488.1_G400.1.MK, PAV_SC0002697.1_G010.1.BR, PAV_SC0002697.1_G020.1.MK, PAV_SC0002697.1_G030.1.MK, PAV_SC0002697.1_G080.1.BR, PAV_SC0002697.1_G090.1.BR, PAV_SC0002697.1_G100.1.MK, PAV_SC0003079.1_G020.1.MK, PAV_SC0003079.1_G050.1.MK, PAV_SC0003515.1_G010.1.MK, PAV_SC0003515.1_G020.1.BR, PAV_SC0003515.1_G040.1.BR, PAV_SC0000589.1_G240.1.MK, PAV_SC0000589.1_G250.1.MK, PAV_SC0003874.1_G010.1.BR, PAV_SC0003921.1_G010.1.BR, PAV_SC0003921.1_G050.1.MK, PAV_SC0004014.1_G160.1.MK, PAV_SC0000625.1_G120.1.MK
   enzyme: sinapyl alcohol dehydrogenase, encoded by PAV_SC0012404.1_G020.1.BR, PAV_SC0001807.1_G100.1.MK, PAV_SC0000463.1_G010.1.BR
13. coniferaldehyde + NADPH + H+ => coniferyl alcohol + NADP+ (EC 1.1.1.195, 1.1.1.194)
   enzyme: Cinnamyl-alcohol dehydrogenase, encoded by PAV_SC0005704.1_G020.1.BR, PAV_SC0005704.1_G030.1.MK, PAV_SC0005704.1_G040.1.MK, PAV_SC0005775.1_G030.1.BR, PAV_SC0000729.1_G090.1.BR, PAV_SC0000729.1_G240.1.BR, PAV_SC0000729.1_G250.1.BR, PAV_SC0000729.1_G280.1.BR, PAV_SC0000085.1_G190.1.MK, PAV_SC0000990.1_G010.1.MK, PAV_SC0012646.1_G010.1.BR, PAV_SC0001323.1_G230.1.BR, PAV_CO4007079.1_G010.1.BR, PAV_SC0002016.1_G010.1.MK, PAV_SC0000376.1_G800.1.MK, PAV_CO4040069.1_G010.1.BR, PAV_SC0002348.1_G010.1.BR, PAV_SC0002348.1_G020.1.BR, PAV_SC0002348.1_G030.1.BR, PAV_SC0002348.1_G040.1.BR, PAV_SC0002348.1_G060.1.BR, PAV_SC0002348.1_G070.1.MK, PAV_SC0002348.1_G080.1.BR, PAV_CO4046763.1_G010.1.BR, PAV_SC0000488.1_G370.1.BR, PAV_SC0000488.1_G400.1.MK, PAV_SC0002697.1_G010.1.BR, PAV_SC0002697.1_G020.1.MK, PAV_SC0002697.1_G030.1.MK, PAV_SC0002697.1_G080.1.BR, PAV_SC0002697.1_G090.1.BR, PAV_SC0002697.1_G100.1.MK, PAV_SC0003079.1_G020.1.MK, PAV_SC0003079.1_G050.1.MK, PAV_SC0003515.1_G010.1.MK, PAV_SC0003515.1_G020.1.BR, PAV_SC0003515.1_G040.1.BR, PAV_SC0000589.1_G240.1.MK, PAV_SC0000589.1_G250.1.MK, PAV_SC0003874.1_G010.1.BR, PAV_SC0003921.1_G010.1.BR, PAV_SC0003921.1_G050.1.MK, PAV_SC0004014.1_G160.1.MK, PAV_SC0000625.1_G120.1.MK
   enzyme: coniferyl alcohol dehydrogenase, encoded by PAV_SC0001807.1_G100.1.MK
   follows step 9
14. (E)-4-coumaroyl-CoA + NADPH + H+ => 4-coumaraldehyde + NADP+ + coenzyme A (EC 1.2.1.44)
   no enzyme is linked to this step in the database
   follows step 1
15. 4-coumaraldehyde + NADPH + H+ => 4-coumaryl alcohol + NADP+ (EC 1.1.1.195)
   enzyme: Cinnamyl-alcohol dehydrogenase, encoded by PAV_SC0005704.1_G020.1.BR, PAV_SC0005704.1_G030.1.MK, PAV_SC0005704.1_G040.1.MK, PAV_SC0005775.1_G030.1.BR, PAV_SC0000729.1_G090.1.BR, PAV_SC0000729.1_G240.1.BR, PAV_SC0000729.1_G250.1.BR, PAV_SC0000729.1_G280.1.BR, PAV_SC0000085.1_G190.1.MK, PAV_SC0000990.1_G010.1.MK, PAV_SC0012646.1_G010.1.BR, PAV_SC0001323.1_G230.1.BR, PAV_CO4007079.1_G010.1.BR, PAV_SC0002016.1_G010.1.MK, PAV_SC0000376.1_G800.1.MK, PAV_CO4040069.1_G010.1.BR, PAV_SC0002348.1_G010.1.BR, PAV_SC0002348.1_G020.1.BR, PAV_SC0002348.1_G030.1.BR, PAV_SC0002348.1_G040.1.BR, PAV_SC0002348.1_G060.1.BR, PAV_SC0002348.1_G070.1.MK, PAV_SC0002348.1_G080.1.BR, PAV_CO4046763.1_G010.1.BR, PAV_SC0000488.1_G370.1.BR, PAV_SC0000488.1_G400.1.MK, PAV_SC0002697.1_G010.1.BR, PAV_SC0002697.1_G020.1.MK, PAV_SC0002697.1_G030.1.MK, PAV_SC0002697.1_G080.1.BR, PAV_SC0002697.1_G090.1.BR, PAV_SC0002697.1_G100.1.MK, PAV_SC0003079.1_G020.1.MK, PAV_SC0003079.1_G050.1.MK, PAV_SC0003515.1_G010.1.MK, PAV_SC0003515.1_G020.1.BR, PAV_SC0003515.1_G040.1.BR, PAV_SC0000589.1_G240.1.MK, PAV_SC0000589.1_G250.1.MK, PAV_SC0003874.1_G010.1.BR, PAV_SC0003921.1_G010.1.BR, PAV_SC0003921.1_G050.1.MK, PAV_SC0004014.1_G160.1.MK, PAV_SC0000625.1_G120.1.MK

Genes (102): PAV_SC0000636.1_G260.1.MK, PAV_SC0006281.1_G050.1.MK, PAV_SC0001124.1_G410.1.MK, PAV_SC0000359.1_G100.1.MK, PAV_SC0000367.1_G080.1.MK, PAV_SC0000558.1_G990.1.MK, PAV_SC0000866.1_G120.1.MK, CYP78A7, PAV_SC0000678.1_G040.1.MK, PAV_SC0000071.1_G210.1.BR, PAV_SC0000071.1_G240.1.BR, PAV_SC0000071.1_G250.1.BR, PAV_SC0000071.1_G260.1.BR, PAV_SC0000071.1_G270.1.BR, PAV_SC0000071.1_G300.1.BR, PAV_SC0000071.1_G310.1.BR, PAV_SC0000071.1_G320.1.BR, PAV_SC0000071.1_G360.1.BR, PAV_SC0000981.1_G560.1.MK, PAV_SC0000243.1_G290.1.MK, PAV_SC0001709.1_G010.1.BR, PAV_SC0002574.1_G130.1.MK, PAV_SC0002792.1_G150.1.MK, PAV_SC0002792.1_G160.1.MK, PAV_SC0002984.1_G060.1.MK, PAV_SC0000580.1_G160.1.MK, PAV_SC0003326.1_G030.1.MK, PAV_SC0003326.1_G170.1.MK, PAV_SC0003326.1_G220.1.MK, PAV_SC0000071.1_G420.1.BR, PAV_SC0000071.1_G430.1.BR, PAV_SC0000095.1_G900.1.MK, PAV_SC0000212.1_G1430.1.MK, PAV_SC0000212.1_G1440.1.MK, PAV_SC0001944.1_G100.1.MK, PAV_SC0000638.1_G1090.1.MK, PAV_SC0000638.1_G1110.1.BR, PAV_SC0000638.1_G1120.1.BR, PAV_SC0000764.1_G380.1.MK, PAV_SC0000981.1_G040.1.MK, PAV_SC0000981.1_G150.1.MK, PAV_SC0001498.1_G040.1.MK, PAV_CO4003299.1_G010.1.MK, PAV_SC0000375.1_G830.1.BR, PAV_SC0000454.1_G010.1.MK, PAV_SC0000454.1_G070.1.MK, PAV_CO4075481.1_G010.1.MK, PAV_SC0000009.1_G320.1.MK, PAV_SC0000600.1_G1080.1.MK, PAV_SC0000600.1_G1090.1.MK, PAV_SC0000044.1_G890.1.MK, PAV_SC0009120.1_G010.1.MK, PAV_SC0000175.1_G520.1.MK, PAV_SC0000176.1_G130.1.MK, PAV_SC0000370.1_G590.1.MK, PAV_SC0005704.1_G020.1.BR, PAV_SC0005704.1_G030.1.MK, PAV_SC0005704.1_G040.1.MK, PAV_SC0005775.1_G030.1.BR, PAV_SC0000729.1_G090.1.BR, PAV_SC0000729.1_G240.1.BR, PAV_SC0000729.1_G250.1.BR, PAV_SC0000729.1_G280.1.BR, PAV_SC0000085.1_G190.1.MK, PAV_SC0000990.1_G010.1.MK, PAV_SC0012404.1_G020.1.BR, PAV_SC0012646.1_G010.1.BR, PAV_SC0001323.1_G230.1.BR, PAV_CO4007079.1_G010.1.BR, PAV_SC0001807.1_G100.1.MK, PAV_SC0002016.1_G010.1.MK, PAV_SC0000376.1_G800.1.MK, PAV_SC0000463.1_G010.1.BR, PAV_CO4040069.1_G010.1.BR, PAV_SC0002348.1_G010.1.BR, PAV_SC0002348.1_G020.1.BR, PAV_SC0002348.1_G030.1.BR, PAV_SC0002348.1_G040.1.BR, PAV_SC0002348.1_G060.1.BR, PAV_SC0002348.1_G070.1.MK, PAV_SC0002348.1_G080.1.BR, PAV_CO4046763.1_G010.1.BR, PAV_SC0000488.1_G370.1.BR, PAV_SC0000488.1_G400.1.MK, PAV_SC0002697.1_G010.1.BR, PAV_SC0002697.1_G020.1.MK, PAV_SC0002697.1_G030.1.MK, PAV_SC0002697.1_G080.1.BR, PAV_SC0002697.1_G090.1.BR, PAV_SC0002697.1_G100.1.MK, PAV_SC0003079.1_G020.1.MK, PAV_SC0003079.1_G050.1.MK, PAV_SC0003515.1_G010.1.MK, PAV_SC0003515.1_G020.1.BR, PAV_SC0003515.1_G040.1.BR, PAV_SC0000589.1_G240.1.MK, PAV_SC0000589.1_G250.1.MK, PAV_SC0003874.1_G010.1.BR, PAV_SC0003921.1_G010.1.BR, PAV_SC0003921.1_G050.1.MK, PAV_SC0004014.1_G160.1.MK, PAV_SC0000625.1_G120.1.MK

The pathway described above is: phenylpropanoid biosynthesis

Identifier: PWY-361
Synonyms: monolignol biosynthesis; monolignols biosynthesis; lignin biosynthesis
Pathway class: Lignin Biosynthesis; Secondary Cell Wall
Linked pathways: NADPH -> (S)-malate + NADP+ => pyruvate + CO2 + NADPH; sinapaldehyde -> ferulate and sinapate biosynthesis; coniferaldehyde -> monolignol glucosides biosynthesis -> ferulate and sinapate biosynthesis; 4-coumarate -> phenylpropanoid biosynthesis, initial reactions
Evidence in the reference record: experimental
References: PMID 14503002, 11960740

Summary (from the reference record of this pathway):
Lignin is a three dimensional polymer of phenylpropanoid alcohols (monolignols). Lignin is always associated with cell wall cellulose and hemicellulose, and provides mechanical rigidity to plant-supporting and plant-conducting tissues. There are three monolignols, p-coumaryl alcohol, coniferyl alcohol, and sinapyl alcohol. The relative amounts of these monolignols found in lignin show plant specificity. Gymnosperm lignins contain mainly coniferyl alcohol, angiosperm lignins contain both coniferyl alcohol and sinapyl alcohol, whereas all three types of monolignols are found within lignins of grasses. The transport of monolignols to the cell wall and their lignification to lignin is poorly understood. These events possibly involve glucosylation. Lignification is possibly catalyzed by peroxidase. In the past decade, the lignin biosynthesis pathway has been redrawn several times based on new genetic and biochemical evidences. The pathway depicted here only illustrates the major routes to lignin monomers.
